Pathway: Carbon fixation pathways in prokaryotes - Pseudomyxococcus flavus
KEGG pathway pfly00720
Organism: Pseudomyxococcus flavus (Prokaryotes > Bacteria > Myxococcota > Pseudomyxococcus)
Projected from a reference pathway through KEGG orthologs, so not all of it need apply to this organism.
Only part of this genome's gene assignments is listed here.
Class: Metabolism > Energy metabolism

[Reactions]
Acetyl-CoA => Malonyl-CoA. ATP + Acetyl-CoA + HCO3- <=> ADP + Orthophosphate + Malonyl-CoA (R00742, EC 6.4.1.2). Catalysed by acetyl-CoA carboxylase carboxyl transferase subunit beta: accD (VZL07_28370).
Succinate <=> Fumarate. Quinone + Succinate <=> Hydroquinone + Fumarate (R02164, EC 1.3.5.1). Catalysed by succinate dehydrogenase flavoprotein subunit: sdhA (VZL07_33255); succinate dehydrogenase iron-sulfur subunit: sdhB (VZL07_33260).
Fumarate <=> (S)-Malate. (S)-Malate <=> Fumarate + H2O (R01082, EC 4.2.1.2). Catalysed by fumarate hydratase, class II: fumC (VZL07_08800).
Oxaloacetate => (S)-Malate. (S)-Malate + NAD+ <=> Oxaloacetate + NADH + H+ (R00342, EC 1.1.1.37). Catalysed by malate dehydrogenase: mdh (VZL07_33250).
Succinate => Succinyl-CoA. ATP + Succinate + CoA <=> ADP + Orthophosphate + Succinyl-CoA (R00405, EC 6.2.1.5). Catalysed by succinyl-CoA synthetase alpha subunit: sucD (VZL07_33270); succinyl-CoA synthetase beta subunit: sucC (VZL07_33265).
2-Oxoglutarate => Isocitrate. Isocitrate + NADP+ <=> 2-Oxoglutarate + CO2 + NADPH + H+ (R00267, EC 1.1.1.42). Catalysed by isocitrate dehydrogenase: icd (VZL07_33245).
Isocitrate => cis-Aconitate. Isocitrate <=> cis-Aconitate + H2O (R01900, EC 4.2.1.3). Catalysed by aconitate hydratase A / 2-methylisocitrate dehydratase: acnA (VZL07_20850).
cis-Aconitate => Citrate. Citrate <=> cis-Aconitate + H2O (R01325, EC 4.2.1.3). Catalysed by aconitate hydratase A / 2-methylisocitrate dehydratase: acnA.
10-Formyltetrahydrofolate => 5,10-Methenyltetrahydrofolate. 5,10-Methenyltetrahydrofolate + H2O <=> 10-Formyltetrahydrofolate + H+ (R01655, EC 3.5.4.9). Catalysed by methylenetetrahydrofolate dehydrogenase (NADP+) / methenyltetrahydrofolate cyclohydrolase: folD (VZL07_25765), folD (VZL07_30170).
5,10-Methenyltetrahydrofolate => 5,10-Methylenetetrahydrofolate. 5,10-Methylenetetrahydrofolate + NADP+ <=> 5,10-Methenyltetrahydrofolate + NADPH (R01220, EC 1.5.1.5). Catalysed by methylenetetrahydrofolate dehydrogenase (NADP+) / methenyltetrahydrofolate cyclohydrolase: folD.
5,10-Methylenetetrahydrofolate => 5-Methyltetrahydrofolate. 5-Methyltetrahydrofolate + NAD+ <=> 5,10-Methylenetetrahydrofolate + NADH + H+ (R07168, EC 1.5.1.54). Catalysed by methylenetetrahydrofolate reductase (NADH): metF (VZL07_30200).
